A KEGG organism pathway
Organism: Corynebacterium ammoniagenes (Prokaryotes > Bacteria > Actinomycetota > Corynebacterium)
Genes are placed on KEGG's reference pathway by orthology. The organism may not use every step.

Reactions:
  (2E)-5-Methylhexa-2,4-dienoyl-CoA => 3-Hydroxy-5-methylhex-4-enoyl-CoA. (2E)-5-Methylhexa-2,4-dienoyl-CoA + H2O <=> 3-Hydroxy-5-methylhex-4-enoyl-CoA (R08093, EC 4.2.1.17). Catalysed by enoyl-CoA hydratase: CAMM_03825.
  cis-2-Methyl-5-isopropylhexa-2,5-dienoyl-CoA => 3-Hydroxy-2,6-dimethyl-5-methylene-heptanoyl-CoA. cis-2-Methyl-5-isopropylhexa-2,5-dienoyl-CoA + H2O <=> 3-Hydroxy-2,6-dimethyl-5-methylene-heptanoyl-CoA (R06411, EC 4.2.1.17). Catalysed by enoyl-CoA hydratase: CAMM_03825.
  trans-2-Methyl-5-isopropylhexa-2,5-dienoyl-CoA => 3-Hydroxy-2,6-dimethyl-5-methylene-heptanoyl-CoA. trans-2-Methyl-5-isopropylhexa-2,5-dienoyl-CoA + H2O <=> 3-Hydroxy-2,6-dimethyl-5-methylene-heptanoyl-CoA (R06412, EC 4.2.1.17). Catalysed by enoyl-CoA hydratase: CAMM_03825.

The pathway described above: Pinene, camphor and geraniol degradation - Corynebacterium ammoniagenes
KEGG pathway camg00907
Class: Metabolism > Metabolism of terpenoids and polyketides
